Organism: Micromonospora olivasterospora. Proteins placed by automatic annotation (unreviewed entries).

Sub-pathway: L-tryptophan from chorismate
Step 1 of 5: anthranilate synthase (EC 4.1.3.27). Genes: trpE (JD77_00563, A0A562I4J5)
  chorismate + L-glutamine = anthranilate + pyruvate + L-glutamate + H(+) [RHEA:21732]
Step 4 of 5: indole-3-glycerol-phosphate synthase (EC 4.1.1.48). Genes: trpC (JD77_00560, A0A562I3T2)
  1-(2-carboxyphenylamino)-1-deoxy-D-ribulose 5-phosphate + H(+) = (1S,2R)-1-C-(indol-3-yl)glycerol 3-phosphate + CO2 + H2O [RHEA:23476]
Step 5 of 5: tryptophan synthase (EC 4.2.1.20). Genes: trpB (JD77_00559, A0A562I3J3), trpA (JD77_00558, A0A562I3P3)
  (1S,2R)-1-C-(indol-3-yl)glycerol 3-phosphate + L-serine = D-glyceraldehyde 3-phosphate + L-tryptophan + H2O [RHEA:10532]

Pathway: L-tryptophan biosynthesis (amino-acid biosynthesis) in Micromonospora olivasterospora.
